Fructose and mannose metabolism in Bradyrhizobium erythrophlei GAS478
Subsystem of EMBL GEMs Bradyrhizobium erythrophlei GAS478, a genome-scale metabolic model of Bradyrhizobium erythrophlei GAS478. It holds 3 reactions and 5 genes.
The model file names no subsystems; reactions are grouped by the subsystem or pathway that their identifiers have in BiGG, VMH, KEGG or MetaCyc, so a group may be only a fragment of its pathway.

1. D Fructose 1 phosphate D glyceraldehyde 3 phosphate lyase (FBA2), EC 4.1.2.13
   D-Fructose 1-phosphate <-> Dihydroxyacetone phosphate + D-Glyceraldehyde  (cytosol)
   Genes: WP_074281130.1

2. Mannose 1 phosphate guanylyltransferase (MAN1PT), EC 2.7.7.13
   GTP + H+ + D-Mannose 1-phosphate -> GDP-D-mannose + Diphosphate  (cytosol)
   Genes: WP_074272198.1 or WP_074278330.1

3. D sorbitol dehydrogenase  D fructose producing (SBTD_D2), EC 1.1.1.15
   NAD+ + D-Sorbitol -> D-Fructose + H+ + NADH  (cytosol)
   Genes: WP_074271945.1 or WP_074274338.1